Lysine metabolism in Rhodopseudomonas palustris BAL398
Subsystem of EMBL GEMs Rhodopseudomonas palustris BAL398, a genome-scale metabolic model of Rhodopseudomonas palustris BAL398. It holds 6 reactions and 5 genes.
The model file names no subsystems; reactions are grouped by the subsystem or pathway that their identifiers have in BiGG, VMH, KEGG or MetaCyc, so a group may be only a fragment of its pathway.

1. Lysine oxygenase, EC 1.13.12.2
   L-Lysine + O2 -> CO2 + H+ + H2O + 5-Aminopentanamide  (cytosol)

2. APENTAMAH, EC 3.5.1.30
   H2O + 5-Aminopentanamide -> 5-Aminopentanoate + Ammonia  (cytosol)
   Genes: WP_044409885.1

3. 5-aminopentanoate:2-oxoglutarate aminotransferase, EC 2.6.1.48
   2-Oxoglutarate + 5-Aminopentanoate <-> L-Glutamate + 5-Oxopentanoate  (cytosol)

4. Glutarate-semialdehyde:NAD+ oxidoreductase, EC 1.2.1.20
   H2O + NAD+ + 5-Oxopentanoate -> 2 H+ + NADH + Glutarate  (cytosol)
   Genes: WP_044414332.1 or WP_044415232.1

5. Glutaryl-CoA synthetase, EC 6.2.1.6
   ATP + CoA + Glutarate -> ADP + Phosphate + Glutaryl-CoA  (cytosol)
   Genes: WP_044408512.1

6. Glutaryl-CoA dehydrogenase (citosol), EC 1.3.99.7
   FAD + H+ + Glutaryl-CoA -> Crotonoyl-CoA + CO2 + FADH2  (cytosol)
   Genes: WP_044413621.1